Phytohormone action > ethylene > perception and signal transduction > signal modulator (ARGOS)
Tripterygium wilfordii, MapMan bin assignment (PLAZA 5.0)

Identifier: 11.5.2.4
Parent bin: Phytohormone action > ethylene > perception and signal transduction

Genes assigned to this bin (2):
- TWI15G1216
- TWI15G0237
